Lipid metabolism > fatty acid biosynthesis > mitochondrial fatty acid synthase (mtFAS) system > acyl carrier protein (mtACP)
Cardamine hirsuta, MapMan bin assignment (PLAZA 5.0)

Identifier: 5.1.5.1
Parent bin: Lipid metabolism > fatty acid biosynthesis > mitochondrial fatty acid synthase (mtFAS) system

Genes assigned to this bin (5):
- CARHR056940
- CARHR056950
- CARHR056960
- CARHR139840
- CARHR173690
